Glycine and Serine Metabolism in Leptospira weilii serovar Topaz str LT2116
Subsystem of EMBL GEMs Leptospira weilii serovar Topaz str LT2116, a genome-scale metabolic model of Leptospira weilii serovar Topaz str LT2116. It holds 8 reactions and 9 genes.
The model file names no subsystems; reactions are grouped by the subsystem or pathway that their identifiers have in BiGG, VMH, KEGG or MetaCyc, so a group may be only a fragment of its pathway.

reaction | equation | compartment | EC | gene rule | PMID
D-serine dehydrogenase | NADP+ + D-Serine <-> 2-Aminomalonate semialdehyde + H+ + NADPH | cytosol | - | WP_004508793.1 | -
L-serine dehydrogenase | NADP+ + L-Serine <-> 2-Aminomalonate semialdehyde + H+ + NADPH | cytosol | 1.1.1.276 | WP_004504524.1 or WP_004508793.1 | -
Glycerate kinase | ATP + (R)-Glycerate -> D-Glycerate 2-phosphate + ADP + H+ | cytosol | 2.7.1.31 | WP_036092109.1 | -
Phosphoglycerate dehydrogenase | 3-Phospho-D-glycerate + NAD+ -> 3-Phosphohydroxypyruvate + H+ + NADH | cytosol | 1.1.1.95 | WP_004508063.1 or WP_036093776.1 | -
Phosphoserine transaminase | 3-Phosphohydroxypyruvate + L-Glutamate -> 2-Oxoglutarate + O-Phospho-L-serine | cytosol | 2.6.1.52 | WP_051058826.1 | -
Phosphoserine phosphatase (L-serine) | H2O + O-Phospho-L-serine -> Phosphate + L-Serine | cytosol | 3.1.3.3 | WP_004504850.1 | -
Glycine hydroxymethyltransferase, reversible | L-Serine + 5,6,7,8-Tetrahydrofolate <-> Glycine + H2O + 5,10-Methylenetetrahydrofolate | cytosol | 2.1.2.1 | WP_004504522.1 | -
Glycine C-acetyltransferase | Acetyl-CoA + Glycine <-> L-2-Amino-3-oxobutanoate + CoA | cytosol | 2.3.1.37 | WP_004504907.1 | -